Photosynthesis > photophosphorylation > chlororespiration > NADH dehydrogenase-like (NDH) complex > assembly and maintenance > assembly factor (PQL3)
Oropetium thomaeum, MapMan bin assignment (PLAZA 5.0)

Identifier: 1.1.8.1.6.11
Parent bin: Photosynthesis > photophosphorylation > chlororespiration > NADH dehydrogenase-like (NDH) complex > assembly and maintenance

Genes assigned to this bin (1):
- Ot_Chr6_g12139
